Central Metabolism in Methyloceanibacter methanicus R 67174
Subsystem of EMBL GEMs Methyloceanibacter methanicus R 67174, a genome-scale metabolic model of Methyloceanibacter methanicus R 67174. It holds 3 reactions and 3 genes.
The model file names no subsystems; reactions are grouped by the subsystem or pathway that their identifiers have in BiGG, VMH, KEGG or MetaCyc, so a group may be only a fragment of its pathway.

- FAD + Glycerol 3-phosphate → Dihydroxyacetone phosphate + FADH2 in the cytosol. Glycerol-3-phosphate dehydrogenase (FAD) (EC 1.1.99.5), encoded by WP_069437163.1.
- Acetoacetate + Succinyl-CoA → Acetoacetyl-CoA + Succinate in the cytosol. 3-oxoacid CoA-transferase (Succinyl-CoA: acetoacetate) (EC 2.8.3.5), encoded by WP_069438303.1.
- ATP + Phosphate + Pyruvate → AMP + H+ + Phosphoenolpyruvate + Diphosphate in the cytosol. Pyruvate,phosphate dikinase. (EC 2.7.9.1), encoded by WP_069436312.1.